1,4-dihydroxy-2-naphthoate biosynthesis II (plants)

Organism: Zea mays Tzi8
Source: MaizeGDB_E2P2_Tzi8 E2P2 pathway table (computationally predicted pathway/genome database)

Steps:
1. chorismate => isochorismate (EC 5.4.4.2; ISOCHORSYN-RXN)
   enzyme: isochorismate synthase, encoded by Zm00042ab325680, Zm00042ab469240, Zm00042ab469250
2. H+ + isochorismate + 2-oxoglutarate => (1R,2S,5S,6S)-2-succinyl-5-enolpyruvyl-6-hydroxycyclohex-3-ene-1-carboxylate + CO2 (EC 2.2.1.9; 2.5.1.64-RXN)
   enzyme: 2-succinyl-5-enolpyruvyl-6-hydroxy-3-cyclohexene-1-carboxylic-acid synthase, encoded by Zm00042ab255950
3. (1R,2S,5S,6S)-2-succinyl-5-enolpyruvyl-6-hydroxycyclohex-3-ene-1-carboxylate => (1R,6R)-6-hydroxy-2-succinylcyclohexa-2,4-diene-1-carboxylate + pyruvate (EC 4.2.99.20; RXN-9310)
   enzyme: 2-succinyl-6-hydroxy-2,4-cyclohexadiene-1-carboxylate synthase, encoded by Zm00042ab150010, Zm00042ab255950
4. (1R,6R)-6-hydroxy-2-succinylcyclohexa-2,4-diene-1-carboxylate => 2-succinylbenzoate + H2O (EC 4.2.1.113; O-SUCCINYLBENZOATE-COA-SYN-RXN)
   enzyme: o-succinylbenzoate synthase, encoded by Zm00042ab255950
5. ATP + 2-succinylbenzoate + coenzyme A => 4-(2'-carboxyphenyl)-4-oxobutyryl-CoA + ADP + phosphate (EC 6.2.1.26; RXN-7614)
   enzyme: o-succinylbenzoate--CoA ligase, encoded by Zm00042ab272940
6. H+ + 4-(2'-carboxyphenyl)-4-oxobutyryl-CoA => 1,4-dihydroxy-2-naphthoyl-CoA + H2O (EC 4.1.3.36; NAPHTHOATE-SYN-RXN)
   enzyme: 1,4-dihydroxy-2-naphthoyl-CoA synthase, encoded by Zm00042ab162820
7. 1,4-dihydroxy-2-naphthoyl-CoA + H2O => H+ + 1,4-dihydroxy-2-naphthoate + coenzyme A (EC 3.1.2.28; RXN-9311)
   enzyme: 1,4-dihydroxy-2-naphthoyl-CoA hydrolase, encoded by Zm00042ab034130, Zm00042ab226560, Zm00042ab255950, Zm00042ab320790, Zm00042ab437930, Zm00042ab437940

Genes (12): Zm00042ab325680, Zm00042ab469240, Zm00042ab469250, Zm00042ab255950, Zm00042ab150010, Zm00042ab272940, Zm00042ab162820, Zm00042ab034130, Zm00042ab226560, Zm00042ab320790, Zm00042ab437930, Zm00042ab437940

Identifier: PWY-5791
Synonyms: DHNA biosynthesis
Pathway class: 1,4-Dihydroxy-2-Naphthoate Biosynthesis
Linked pathways: chorismate -> chorismate biosynthesis I

Summary (from the reference record of this pathway):
1,4-dihydroxy-2-naphthoate is a branch point metabolite leading to the biosynthesis of menaquinone (vitamin K2, in bacteria), phylloquinone (vitamin K1 in plants), and many plant pigments, including some two-ring naphthoquinones (such as lawsone and juglone) and the three-ring anthraquinones (such as alizarin and munjistin). These pigments are mostly found in Rubiaceae, where at least some of them are phytoalexins involved in plant defense. Many of these pigments were used as dyes since the early human history. The benzenoid ring (or A ring) of 1,4-dihydroxy-2-naphthoate is derived from chorismate, derived via the shikimate pathway. The quinone ring (or B ring) is formed by addition of 2-oxoglutarate. In plant cell cultures protein synthesis and enzyme activities of isochorismate synthase, O-succinylbenzoate synthase, and O-succinylbenzoate-CoA ligase were found coincide with quinone production. Note that the plant pathway and the bacterial pathway differ at the step of O-succinylbenzoate-CoA ligase. The plant enzyme, shown here, hydrolyzes ATP to ADP and phosphate. The bacterial enzymes, such as o-succinylbenzoate—CoA ligase from Escherichia coli, hydrolyze ATP to AMP and pyrophosphate.
